Purine metabolism - Pigmentiphaga sp. H8
KEGG pathway pig00230
Organism: Pigmentiphaga sp. H8 (Prokaryotes > Bacteria > Betaproteobacteria > Pigmentiphaga)
The steps and any description are KEGG's general ones. This genome's genes are matched to them by orthology.
Class: Metabolism > Nucleotide metabolism

De novo purine biosynthesis, PRPP + glutamine => IMP (module M00048, complete in this genome)
(1) 5-Phospho-alpha-D-ribose 1-diphosphate + L-Glutamine => 5-Phosphoribosylamine. 5-Phosphoribosylamine + Diphosphate + L-Glutamate <=> L-Glutamine + 5-Phospho-alpha-D-ribose 1-diphosphate + H2O (R01072, EC 2.4.2.14). Catalysed by amidophosphoribosyltransferase: EGT29_12255.
(2) 5-Phosphoribosylamine => 5'-Phosphoribosylglycinamide. ATP + 5-Phosphoribosylamine + Glycine <=> ADP + Orthophosphate + 5'-Phosphoribosylglycinamide (R04144, EC 6.3.4.13). Catalysed by phosphoribosylamine---glycine ligase: purD (EGT29_09065).
(3) 5'-Phosphoribosylglycinamide => 5'-Phosphoribosyl-N-formylglycinamide. 10-Formyltetrahydrofolate + 5'-Phosphoribosylglycinamide <=> Tetrahydrofolate + 5'-Phosphoribosyl-N-formylglycinamide (R04325, EC 2.1.2.2). Catalysed by phosphoribosylglycinamide formyltransferase 1: EGT29_18100. Alternatively: Formate + ATP + 5'-Phosphoribosylglycinamide <=> ADP + Orthophosphate + 5'-Phosphoribosyl-N-formylglycinamide (R06974, EC 6.3.1.21). Catalysed by phosphoribosylglycinamide formyltransferase 2: EGT29_13965.
(4) 5'-Phosphoribosyl-N-formylglycinamide => 2-(Formamido)-N1-(5'-phosphoribosyl)acetamidine. ATP + 5'-Phosphoribosyl-N-formylglycinamide + L-Glutamine + H2O <=> ADP + Orthophosphate + 2-(Formamido)-N1-(5'-phosphoribosyl)acetamidine + L-Glutamate (R04463, EC 6.3.5.3). Catalysed by phosphoribosylformylglycinamidine synthase: EGT29_15475.
(5) 2-(Formamido)-N1-(5'-phosphoribosyl)acetamidine => Aminoimidazole ribotide. ATP + 2-(Formamido)-N1-(5'-phosphoribosyl)acetamidine <=> ADP + Orthophosphate + Aminoimidazole ribotide (R04208, EC 6.3.3.1). Catalysed by phosphoribosylformylglycinamidine cyclo-ligase: EGT29_19815.
(6) Aminoimidazole ribotide => 5-Carboxyamino-1-(5-phospho-D-ribosyl)imidazole. ATP + Aminoimidazole ribotide + HCO3- <=> ADP + Orthophosphate + 5-Carboxyamino-1-(5-phospho-D-ribosyl)imidazole (R07404, EC 6.3.4.18). Catalysed by 5-(carboxyamino)imidazole ribonucleotide synthase: EGT29_21745.
(7) 5-Carboxyamino-1-(5-phospho-D-ribosyl)imidazole <=> 1-(5-Phospho-D-ribosyl)-5-amino-4-imidazolecarboxylate (R07405, EC 5.4.99.18). Catalysed by 5-(carboxyamino)imidazole ribonucleotide mutase: purE (EGT29_21750).
(8) 1-(5-Phospho-D-ribosyl)-5-amino-4-imidazolecarboxylate <=> 1-(5'-Phosphoribosyl)-5-amino-4-(N-succinocarboxamide)-imidazole. ATP + 1-(5-Phospho-D-ribosyl)-5-amino-4-imidazolecarboxylate + L-Aspartate <=> ADP + Orthophosphate + 1-(5'-Phosphoribosyl)-5-amino-4-(N-succinocarboxamide)-imidazole (R04591, EC 6.3.2.6). Catalysed by phosphoribosylaminoimidazole-succinocarboxamide synthase: EGT29_21820.
(9) 1-(5'-Phosphoribosyl)-5-amino-4-(N-succinocarboxamide)-imidazole <=> 1-(5'-Phosphoribosyl)-5-amino-4-imidazolecarboxamide. 1-(5'-Phosphoribosyl)-5-amino-4-(N-succinocarboxamide)-imidazole <=> Fumarate + 1-(5'-Phosphoribosyl)-5-amino-4-imidazolecarboxamide (R04559, EC 4.3.2.2). Catalysed by adenylosuccinate lyase: EGT29_06605.
(10) 1-(5'-Phosphoribosyl)-5-amino-4-imidazolecarboxamide => 1-(5'-Phosphoribosyl)-5-formamido-4-imidazolecarboxamide. 10-Formyltetrahydrofolate + 1-(5'-Phosphoribosyl)-5-amino-4-imidazolecarboxamide <=> Tetrahydrofolate + 1-(5'-Phosphoribosyl)-5-formamido-4-imidazolecarboxamide (R04560, EC 2.1.2.3). Catalysed by phosphoribosylaminoimidazolecarboxamide formyltransferase / IMP cyclohydrolase: purH (EGT29_20595).
(11) 1-(5'-Phosphoribosyl)-5-formamido-4-imidazolecarboxamide <=> IMP. IMP + H2O <=> 1-(5'-Phosphoribosyl)-5-formamido-4-imidazolecarboxamide (R01127, EC 3.5.4.10). Catalysed by phosphoribosylaminoimidazolecarboxamide formyltransferase / IMP cyclohydrolase: purH.

Adenine ribonucleotide degradation, AMP => Urate (module M00958, complete in this genome)
(1) AMP => IMP. Reaction R00181. No gene is listed for this step.
(2) IMP => Inosine. IMP + H2O <=> Inosine + Orthophosphate (R01126, EC 3.1.3.5). Catalysed by 5'/3'-nucleotidase: surE (EGT29_13360); 5'-nucleotidase / UDP-sugar diphosphatase: EGT29_04255.
(3) From the substrate of step 1: AMP => Adenosine. AMP + H2O <=> Adenosine + Orthophosphate (R00183, EC 3.1.3.5). Catalysed by 5'/3'-nucleotidase: surE; 5'-nucleotidase / UDP-sugar diphosphatase: EGT29_04255.
(4) Adenosine => Inosine. Adenosine + H2O <=> Inosine + Ammonia (R01560, EC 3.5.4.4). Catalysed by purine-nucleoside/S-methyl-5'-thioadenosine phosphorylase / adenosine deaminase: pgeF (EGT29_13000).
(5) Inosine <=> Hypoxanthine. Inosine + Orthophosphate <=> Hypoxanthine + alpha-D-Ribose 1-phosphate (R01863, EC 2.4.2.1). Catalysed by purine-nucleoside/S-methyl-5'-thioadenosine phosphorylase / adenosine deaminase: pgeF.
(6) Hypoxanthine => Xanthine. Hypoxanthine + NAD+ + H2O <=> Xanthine + NADH + H+ (R01768, EC 1.17.1.4). Catalysed by xanthine dehydrogenase YagR molybdenum-binding subunit: EGT29_00190; xanthine dehydrogenase YagS FAD-binding subunit: EGT29_00185; xanthine dehydrogenase small subunit: xdhA (EGT29_15635); xanthine dehydrogenase large subunit: xdhB (EGT29_15630); xanthine dehydrogenase YagT iron-sulfur-binding subunit: EGT29_00180.
(7) Xanthine => Urate. Xanthine + NAD+ + H2O <=> Urate + NADH + H+ (R02103, EC 1.17.1.4). Catalysed by xanthine dehydrogenase YagR molybdenum-binding subunit: EGT29_00190; xanthine dehydrogenase YagS FAD-binding subunit: EGT29_00185; xanthine dehydrogenase small subunit: xdhA; xanthine dehydrogenase large subunit: xdhB; xanthine dehydrogenase YagT iron-sulfur-binding subunit: EGT29_00180.

Guanine ribonucleotide biosynthesis, IMP => GDP,GTP (module M00050, complete in this genome)
(1) IMP => Xanthosine 5'-phosphate. IMP + NAD+ + H2O <=> Xanthosine 5'-phosphate + NADH + H+ (R01130, EC 1.1.1.205). Catalysed by IMP dehydrogenase: guaB (EGT29_14710).
(2) Xanthosine 5'-phosphate => GMP. ATP + Xanthosine 5'-phosphate + Ammonia <=> AMP + Diphosphate + GMP (R01230, EC 6.3.5.2). Catalysed by GMP synthase (glutamine-hydrolysing): EGT29_06775, EGT29_14135, EGT29_14705, EGT29_18530. Alternatively: ATP + Xanthosine 5'-phosphate + L-Glutamine + H2O <=> AMP + Diphosphate + GMP + L-Glutamate (R01231, EC 6.3.5.2). Catalysed by GMP synthase (glutamine-hydrolysing): EGT29_06775, EGT29_14135, EGT29_14705, EGT29_18530.
(3) GMP <=> GDP. ATP + GMP <=> ADP + GDP (R00332, EC 2.7.4.8). Catalysed by guanylate kinase: EGT29_11240.
(4) GDP <=> GTP. ATP + GDP <=> ADP + GTP (R00330, EC 2.7.4.6). Catalysed by nucleoside-diphosphate kinase: EGT29_13390.

Adenine ribonucleotide biosynthesis, IMP => ADP,ATP (module M00049, complete in this genome)
(1) IMP => N6-(1,2-Dicarboxyethyl)-AMP. GTP + IMP + L-Aspartate <=> GDP + Orthophosphate + N6-(1,2-Dicarboxyethyl)-AMP (R01135, EC 6.3.4.4). Catalysed by adenylosuccinate synthase: EGT29_13465.
(2) N6-(1,2-Dicarboxyethyl)-AMP => AMP. N6-(1,2-Dicarboxyethyl)-AMP <=> Fumarate + AMP (R01083, EC 4.3.2.2). Catalysed by adenylosuccinate lyase: EGT29_06605.
(3) AMP <=> ADP. ATP + AMP <=> 2 ADP (R00127, EC 2.7.4.3). Catalysed by adenylate kinase: EGT29_18470.
(4) ADP <=> ATP. ATP + NDP <=> ADP + Nucleoside triphosphate (R00331, EC 2.7.4.6). Catalysed by nucleoside-diphosphate kinase: EGT29_13390.

Deoxyribonucleotide biosynthesis, ADP/GDP/CDP/UDP => dATP/dGTP/dCTP/dUTP (module M00053, complete in this genome)
(1) ADP => dADP. dADP + Thioredoxin disulfide + H2O <=> Thioredoxin + ADP (R02017, EC 1.17.4.1). Catalysed by ribonucleoside-diphosphate reductase alpha chain: EGT29_22970; ribonucleoside-diphosphate reductase beta chain: EGT29_22975.
(2) dADP <=> dATP. ATP + dADP <=> ADP + dATP (R01137, EC 2.7.4.6). Catalysed by nucleoside-diphosphate kinase: EGT29_13390.
(3) New starting compound: GDP => dGDP. dGDP + Thioredoxin disulfide + H2O <=> GDP + Thioredoxin (R02019, EC 1.17.4.1). Catalysed by ribonucleoside-diphosphate reductase alpha chain: EGT29_22970; ribonucleoside-diphosphate reductase beta chain: EGT29_22975.
(4) dGDP <=> dGTP. ATP + dGDP <=> ADP + dGTP (R01857, EC 2.7.4.6). Catalysed by nucleoside-diphosphate kinase: EGT29_13390.
(5) New starting compound: CDP => dCDP. dCDP + Thioredoxin disulfide + H2O <=> Thioredoxin + CDP (R02024, EC 1.17.4.1). Catalysed by ribonucleoside-diphosphate reductase alpha chain: EGT29_22970; ribonucleoside-diphosphate reductase beta chain: EGT29_22975.
(6) dCDP => dCTP. ATP + dCDP <=> ADP + dCTP (R02326, EC 2.7.4.6). Catalysed by nucleoside-diphosphate kinase: EGT29_13390.
(7) New starting compound: UDP => dUDP. dUDP + Thioredoxin disulfide + H2O <=> Thioredoxin + UDP (R02018, EC 1.17.4.1). Catalysed by ribonucleoside-diphosphate reductase alpha chain: EGT29_22970; ribonucleoside-diphosphate reductase beta chain: EGT29_22975.
(8) dUDP => dUTP. ATP + dUDP <=> ADP + dUTP (R02331, EC 2.7.4.6). Catalysed by nucleoside-diphosphate kinase: EGT29_13390.

Guanine ribonucleotide degradation, GMP => Urate (module M00959, complete in this genome)
(1) GMP => Guanosine. GMP + H2O <=> Guanosine + Orthophosphate (R01227, EC 3.1.3.5). Catalysed by 5'/3'-nucleotidase: surE; 5'-nucleotidase / UDP-sugar diphosphatase: EGT29_04255.
(2) Guanosine <=> Guanine. Guanosine + Orthophosphate <=> Guanine + alpha-D-Ribose 1-phosphate (R02147, EC 2.4.2.1). Catalysed by purine-nucleoside/S-methyl-5'-thioadenosine phosphorylase / adenosine deaminase: pgeF.
(3) Guanine => Xanthine. Guanine + H2O <=> Xanthine + Ammonia (R01676, EC 3.5.4.3). Catalysed by guanine deaminase: EGT29_01800, guaD (EGT29_26295).
(4) Xanthine => Urate. Reaction R02103 (EGT29_00190, EGT29_00185, xdhA, xdhB, EGT29_00180), as in step 7 of module M00958.

Further reactions
* 5-Hydroxyisourate => 5-Hydroxy-2-oxo-4-ureido-2,5-dihydro-1H-imidazole-5-carboxylate. 5-Hydroxyisourate + H2O <=> 5-Hydroxy-2-oxo-4-ureido-2,5-dihydro-1H-imidazole-5-carboxylate (R06601, EC 3.5.2.17). Catalysed by 5-hydroxyisourate hydrolase: uraH (EGT29_15645).
* (S)-Allantoin <=> Allantoate. (S)-Allantoin + H2O <=> Allantoate (R02425, EC 3.5.2.5). Catalysed by allantoinase: puuE (EGT29_15650).
* D-Ribose 5-phosphate => 5-Phospho-alpha-D-ribose 1-diphosphate. ATP + D-Ribose 5-phosphate <=> AMP + 5-Phospho-alpha-D-ribose 1-diphosphate (R01049, EC 2.7.6.1). Catalysed by ribose-phosphate pyrophosphokinase: EGT29_01635.
* 1-(5'-Phosphoribosyl)-5-amino-4-imidazolecarboxamide <=> 5-Amino-4-imidazolecarboxyamide. 1-(5'-Phosphoribosyl)-5-amino-4-imidazolecarboxamide + Diphosphate <=> 5-Amino-4-imidazolecarboxyamide + 5-Phospho-alpha-D-ribose 1-diphosphate (R04378, EC 2.4.2.7). Catalysed by adenine phosphoribosyltransferase: EGT29_04015.
* AMP => Adenine. AMP + H2O <=> Adenine + D-Ribose 5-phosphate (R00182, EC 3.2.2.4). Catalysed by AMP nucleosidase: EGT29_04050.
* Adenine => Hypoxanthine. Adenine + H2O <=> Hypoxanthine + Ammonia (R01244, EC 3.5.4.2). Catalysed by adenine deaminase: EGT29_02005.
* dAMP <=> dADP. ATP + dAMP <=> ADP + dADP (R01547, EC 2.7.4.3). Catalysed by adenylate kinase: EGT29_18470.
* dAMP <=> Deoxyadenosine. dAMP + H2O <=> Deoxyadenosine + Orthophosphate (R02088, EC 3.1.3.5). Catalysed by 5'/3'-nucleotidase: surE; 5'-nucleotidase / UDP-sugar diphosphatase: EGT29_04255.
* AMP <=> Adenine. AMP + Diphosphate <=> Adenine + 5-Phospho-alpha-D-ribose 1-diphosphate (R00190, EC 2.4.2.7). Catalysed by adenine phosphoribosyltransferase: EGT29_04015.
* Adenosine <=> AMP. ATP + Adenosine <=> ADP + AMP (R00185, EC 2.7.1.20). Catalysed by adenosine kinase: EGT29_22995.
* Adenosine <=> Adenine. Adenosine + Orthophosphate <=> Adenine + alpha-D-Ribose 1-phosphate (R01561, EC 2.4.2.1). Catalysed by purine-nucleoside/S-methyl-5'-thioadenosine phosphorylase / adenosine deaminase: pgeF.
* Xanthosine 5'-phosphate => Xanthosine. Xanthosine 5'-phosphate + H2O <=> Xanthosine + Orthophosphate (R02719, EC 3.1.3.5). Catalysed by 5'/3'-nucleotidase: surE; 5'-nucleotidase / UDP-sugar diphosphatase: EGT29_04255.
* Oxamate => Oxalate + Ammonia. Oxamate + H2O <=> Oxalate + Ammonia (R11617, EC 3.5.1.126). Catalysed by oxamate amidohydrolase: EGT29_09670.
* P1,P4-Bis(5'-adenosyl)tetraphosphate => ADP. P1,P4-Bis(5'-adenosyl)tetraphosphate + H2O <=> 2 ADP (R00125, EC 3.6.1.41). Catalysed by bis(5'-nucleosyl)-tetraphosphatase (symmetrical): EGT29_04865.
* dGTP => dGMP. dGTP + H2O <=> dGMP + Diphosphate (R01855, EC 3.6.1.-). Catalysed by XTP/dITP diphosphohydrolase: rdgB (EGT29_11390).
* dGMP <=> Deoxyguanosine. dGMP + H2O <=> Deoxyguanosine + Orthophosphate (R01968, EC 3.1.3.5). Catalysed by 5'/3'-nucleotidase: surE; 5'-nucleotidase / UDP-sugar diphosphatase: EGT29_04255.
* dGMP <=> dGDP. ATP + dGMP <=> ADP + dGDP (R02090, EC 2.7.4.8). Catalysed by guanylate kinase: EGT29_11240.
* N6-Succino-2-amino-2'-deoxyadenylate => dZMP. N6-Succino-2-amino-2'-deoxyadenylate <=> dZMP + Fumarate (R12851, EC 4.3.2.2). Catalysed by adenylosuccinate lyase: EGT29_06605.
* dZMP => dZDP. dZMP + ATP <=> dZDP + ADP (R12852, EC 2.7.4.8). Catalysed by guanylate kinase: EGT29_11240.
* dZDP => dZTP. dZDP + ATP <=> dZTP + ADP (R12853, EC 2.7.4.6). Catalysed by nucleoside-diphosphate kinase: EGT29_13390.
* dGTP => Deoxyguanosine. dGTP + H2O <=> Deoxyguanosine + Triphosphate (R01856, EC 3.1.5.1). Catalysed by dGTPase: EGT29_03520.
* GTP => Guanosine 3'-diphosphate 5'-triphosphate. ATP + GTP <=> AMP + Guanosine 3'-diphosphate 5'-triphosphate (R00429, EC 2.7.6.5). Catalysed by GTP pyrophosphokinase: EGT29_14965; GTP diphosphokinase / guanosine-3',5'-bis(diphosphate) 3'-diphosphatase: EGT29_11230; GTP pyrophosphokinase: EGT29_21315.
* Guanosine 3'-diphosphate 5'-triphosphate <=> Guanosine 3',5'-bis(diphosphate). Guanosine 3'-diphosphate 5'-triphosphate + H2O <=> Guanosine 3',5'-bis(diphosphate) + Orthophosphate (R03409, EC 3.6.1.11, 3.6.1.40). Catalysed by exopolyphosphatase / guanosine-5'-triphosphate,3'-diphosphate pyrophosphatase: ppx (EGT29_18950).
* Guanosine 3',5'-bis(diphosphate) <=> GDP. Guanosine 3',5'-bis(diphosphate) + H2O <=> GDP + Diphosphate (R00336, EC 3.1.7.2). Catalysed by GTP diphosphokinase / guanosine-3',5'-bis(diphosphate) 3'-diphosphatase: EGT29_11230.
* IDP <=> ITP. ATP + IDP <=> ADP + ITP (R00722, EC 2.7.4.6). Catalysed by nucleoside-diphosphate kinase: EGT29_13390.
* ITP => IMP. ITP + H2O <=> IMP + Diphosphate (R00720, EC 3.6.1.66). Catalysed by XTP/dITP diphosphohydrolase: rdgB.
* ADP-ribose => D-Ribose 5-phosphate. ADP-ribose + H2O <=> AMP + D-Ribose 5-phosphate (R01054, EC 3.6.1.13, 3.6.1.-). Catalysed by ADP-ribose diphosphatase: EGT29_11110.
* alpha-D-Ribose 1-phosphate <=> D-Ribose 5-phosphate (R01057, EC 5.4.2.2). Catalysed by phosphomannomutase / phosphoglucomutase: EGT29_05005.
* XTP => Xanthosine 5'-phosphate. XTP + H2O <=> Xanthosine 5'-phosphate + Diphosphate (R02720, EC 3.6.1.66). Catalysed by XTP/dITP diphosphohydrolase: rdgB.
* dIDP <=> dITP. ATP + dIDP <=> ADP + dITP (R03530, EC 2.7.4.6). Catalysed by nucleoside-diphosphate kinase: EGT29_13390.
* dITP => 2'-Deoxyinosine 5'-phosphate. dITP + H2O <=> 2'-Deoxyinosine 5'-phosphate + Diphosphate (R03531, EC 3.6.1.66). Catalysed by XTP/dITP diphosphohydrolase: rdgB.
* 3'-AMP => Adenosine. 3'-AMP + H2O <=> Adenosine + Orthophosphate (R01562, EC 3.1.3.6). Catalysed by 5'/3'-nucleotidase: surE.
* Guanosine 3'-phosphate => Guanosine. Guanosine 3'-phosphate + H2O <=> Guanosine + Orthophosphate (R02148, EC 3.1.3.6). Catalysed by 5'/3'-nucleotidase: surE.
* Sulfate => Adenylyl sulfate. ATP + Sulfate <=> Diphosphate + Adenylyl sulfate (R00529, EC 2.7.7.4). Catalysed by sulfate adenylyltransferase subunit 1: EGT29_08875; sulfate adenylyltransferase subunit 2: cysD (EGT29_08870).

Modules complete in this genome
* De novo purine biosynthesis, PRPP + glutamine => IMP (M00048)
* Adenine ribonucleotide biosynthesis, IMP => ADP,ATP (M00049)
* Guanine ribonucleotide biosynthesis, IMP => GDP,GTP (M00050)
* Deoxyribonucleotide biosynthesis, ADP/GDP/CDP/UDP => dATP/dGTP/dCTP/dUTP (M00053)
* PRPP biosynthesis, ribose-5P => PRPP (M00005)
* Guanine ribonucleotide degradation, GMP => Urate (M00959)
* Adenine ribonucleotide degradation, AMP => Urate (M00958)
